Organism: Halorientalis pallida. Proteins placed by automatic annotation (unreviewed entries).

Sub-pathway: 1,4-dihydroxy-2-naphthoate from chorismate
Step 2 of 7: 2-succinyl-5-enolpyruvyl-6-hydroxy-3-cyclohexene-1-carboxylic-acid synthase (EC 2.2.1.9). Genes: menD (EAF64_10860, A0A498KX36)
  isochorismate + 2-oxoglutarate + H(+) = 5-enolpyruvoyl-6-hydroxy-2-succinyl-cyclohex-3-ene-1-carboxylate + CO2 [RHEA:25593]
Step 4 of 7: o-succinylbenzoate synthase (EC 4.2.1.113). Genes: menC (EAF64_10905, A0A498KWG1)
  (1R,6R)-6-hydroxy-2-succinyl-cyclohexa-2,4-diene-1-carboxylate = 2-succinylbenzoate + H2O [RHEA:10196]
Step 6 of 7: 1,4-dihydroxy-2-naphthoyl-CoA synthase (EC 4.1.3.36). Genes: menB (EAF64_10890, A0A498L226)
  2-succinylbenzoyl-CoA + H(+) = 1,4-dihydroxy-2-naphthoyl-CoA + H2O [RHEA:26562]

Pathway: 1,4-dihydroxy-2-naphthoate biosynthesis (quinol/quinone metabolism) in Halorientalis pallida.
